A KEGG organism pathway
Organism: Francisella philomiragia GA01-2794 (Prokaryotes > Bacteria > other Gammaproteobacteria > Francisella)
Derived from the reference map by orthology, which does not show that the pathway is active here.

Reactions
- 7-Methyl-3-oxo-6-octenoyl-CoA => 5-Methylhex-4-enoyl-CoA. 7-Methyl-3-oxo-6-octenoyl-CoA + CoA <=> 5-Methylhex-4-enoyl-CoA + Acetyl-CoA (R08091, EC 2.3.1.16). Catalysed by acetyl-CoA acyltransferase: LA55_1674.
- 5-Methyl-3-oxo-4-hexenoyl-CoA => 3-Methylcrotonyl-CoA. 5-Methyl-3-oxo-4-hexenoyl-CoA + CoA <=> 3-Methylcrotonyl-CoA + Acetyl-CoA (R08095, EC 2.3.1.16). Catalysed by acetyl-CoA acyltransferase: LA55_1674.

Compounds on the reference map, across all species
Acetyl-CoA; 2-Methylpropanoyl-CoA; (+)-Camphor; (-)-Camphor; 3-(4-Methylpent-3-en-1-yl)pent-2-enedioyl-CoA; Geranial; Geraniol; Geranoyl-CoA; alpha-Pinene-oxide; 5-Oxo-1,2-campholide; (+)-Bornane-2,5-dione; 3-Methylcrotonyl-CoA; (+)-exo-5-Hydroxycamphor; (Z)-2-Methyl-5-isopropylhexa-2,5-dienal; 3-Hydroxy-3-(4-methylpent-3-en-1-yl)glutaryl-CoA; [(1R)-2,2,3-Trimethyl-5-oxocyclopent-3-enyl]acetyl-CoA; cis-Citral; (R)-(+)-Citronellal; beta-Citronellol; Nerol; alpha-Pinene; Pinocarvone; (S)-(-)-Citronellal; (-)-Citronellol; Myrtenol; Myrtenal; Myrtenic acid; Pinocarveol; trans-2-Methyl-5-isopropylhexa-2,5-dienal; trans-2-Methyl-5-isopropylhexa-2,5-dienoic acid; cis-2-Methyl-5-isopropylhexa-2,5-dienoic acid; trans-2-Methyl-5-isopropylhexa-2,5-dienoyl-CoA; cis-2-Methyl-5-isopropylhexa-2,5-dienoyl-CoA; 3-Hydroxy-2,6-dimethyl-5-methylene-heptanoyl-CoA; 2,6-Dimethyl-5-methylene-3-oxo-heptanoyl-CoA; 3-Isopropylbut-3-enoyl-CoA; 3-Isopropyl-3-butenoic acid; Geranic acid; Citronellate; Citronellyl-CoA; trans-Geranyl-CoA; 7-Methyl-3-oxo-6-octenoyl-CoA; (2E)-5-Methylhexa-2,4-dienoyl-CoA; 3-Hydroxy-5-methylhex-4-enoyl-CoA; 5-Methylhex-4-enoyl-CoA; 5-Methyl-3-oxo-4-hexenoyl-CoA; [(1R)-2,2,3-Trimethyl-5-oxocyclopent-3-enyl]acetate; Bornane-2,6-dione; [(2R)-3,3,4-Trimethyl-6-oxo-3,6-dihydro-1H-pyran-2-yl]acetyl-CoA; (+)-6-exo-Hydroxycamphor; (+)-6-endo-Hydroxycamphor; [(1S)-4-Hydroxy-2,2,3-trimethylcyclopent-3-enyl]acetate; (-)-Bornane-2,5-dione; (-)-5-Oxo-1,2-campholide; (-)-3-exo-Hydroxycamphor

This pathway is Pinene, camphor and geraniol degradation - Francisella philomiragia GA01-2794.
KEGG pathway fpz00907
Class: Metabolism > Metabolism of terpenoids and polyketides

Related pathways
- Valine, leucine and isoleucine degradation
